One subsystem of 2754694.3 (emmamglass/ProbioticsAndWomensHealth), a genome-scale metabolic model of Chryseobacterium manosquense: 4 reactions and 1 gene.
The model file names no subsystems; reactions are grouped by the subsystem or pathway that their identifiers have in BiGG, VMH, KEGG or MetaCyc, so a group may be only a fragment of its pathway.
The model names genes by KEGG entries, such as hhy:Halhy_6584. These are probably homologs, not this organism's own genes.

reaction | equation | compartment | EC | gene rule | PMID
5alpha-cholest-7-en-3beta-ol, NAD(P)H:oxygen 5-oxidoreductase | Episterol + NADP <=> 5-Dehydroepisterol + NADPH + H+ | cytosol | 1.14.21.6 | hhy:Halhy_6584 | -
R07491 | Episterol <=> 2 H+ + 5-Dehydroepisterol | cytosol | 1.14.21.6, 1.3.3.- | hhy:Halhy_6584 | -
rxn07317 | delta7-Avenasterol <=> 5-Dehydroavenasterol + 2 H+ | cytosol | 1.14.21.6 | hhy:Halhy_6584 | -
Delta7-Sterol-C5(6)-Desaturase | Lathosterol + NADPH + O2 + H+ => Provitamin D3 + 2 H2O + NADP | cytosol | 1.14.21.6 | hhy:Halhy_6584 | -

Subsystem: Steroid biosynthesis